L-valine degradation in Billgrantia gudaonensis

Class: Amino-acid degradation. Proteins placed by automatic annotation (unreviewed entries).

Member: 3-hydroxyisobutyrate dehydrogenase (EC 1.1.1.31). Genes: SAMN04487954_106170 (A0A1G8VCX3)
  3-hydroxy-2-methylpropanoate + NAD(+) = 2-methyl-3-oxopropanoate + NADH + H(+) [RHEA:17681]
